Pathway: Peptidoglycan biosynthesis - Glaciecola sp. 4H-3-7+YE-5
KEGG pathway gag00550
Organism: Glaciecola sp. 4H-3-7+YE-5 (Prokaryotes > Bacteria > other Gammaproteobacteria > Glaciecola)
Genes are placed on KEGG's reference pathway by orthology. The organism may not use every step.
Class: Metabolism > Glycan biosynthesis and metabolism

Peptidoglycan is a macromolecule made of long aminosugar strands cross-linked by short peptides. It forms the cell wall in bacteria surrounding the cytoplasmic membrane. The glycan strands are typically comprised of repeating N-acetylglucosamine (GlcNAc) and N-acetylmuramic acid (MurNAc) disaccharides. Each MurNAc is linked to a peptide of three to five amino acid residues. Disaccharide subunits are first assembled on the cytoplasmic side of the bacterial membrane on a polyisoprenoid anchor (lipid I and II). Polymerization of disaccharide subunits by transglycosylases and cross-linking of glycan strands by transpeptidases occur on the other side of the membrane. Bacterial cell wall biosynthesis inhibitors form a major class of antibiotics.

[Reactions]
  UDP-N-acetyl-alpha-D-glucosamine => UDP-N-acetyl-3-(1-carboxyvinyl)-D-glucosamine. Phosphoenolpyruvate + UDP-N-acetyl-alpha-D-glucosamine <=> UDP-N-acetyl-3-(1-carboxyvinyl)-D-glucosamine + Orthophosphate (R00660, EC 2.5.1.7). Catalysed by UDP-N-acetylglucosamine 1-carboxyvinyltransferase: Glaag_0632.
  UDP-N-acetyl-3-(1-carboxyvinyl)-D-glucosamine => UDP-N-acetylmuramate. UDP-N-acetylmuramate + NAD+ <=> UDP-N-acetyl-3-(1-carboxyvinyl)-D-glucosamine + NADH + H+ (R03191, EC 1.3.1.98). Catalysed by UDP-N-acetylmuramate dehydrogenase: Glaag_0291.
  UDP-N-acetylmuramate => UDP-N-acetylmuramoyl-L-alanine. ATP + UDP-N-acetylmuramate + L-Alanine <=> ADP + Orthophosphate + UDP-N-acetylmuramoyl-L-alanine (R03193, EC 6.3.2.8). Catalysed by UDP-N-acetylmuramate--alanine ligase: Glaag_0846.
  UDP-N-acetylmuramoyl-L-alanine => UDP-N-acetylmuramoyl-L-alanyl-D-glutamate. ATP + UDP-N-acetylmuramoyl-L-alanine + D-Glutamate <=> ADP + Orthophosphate + UDP-N-acetylmuramoyl-L-alanyl-D-glutamate (R02783, EC 6.3.2.9). Catalysed by UDP-N-acetylmuramoylalanine--D-glutamate ligase: Glaag_0843.
  UDP-N-acetylmuramoyl-L-alanyl-gamma-D-glutamyl-L-lysine + D-Alanyl-D-alanine => UDPMurNAc(oyl-L-Ala-D-gamma-Glu-L-Lys-D-Ala-D-Ala). ATP + UDP-N-acetylmuramoyl-L-alanyl-gamma-D-glutamyl-L-lysine + D-Alanyl-D-alanine <=> ADP + Orthophosphate + UDPMurNAc(oyl-L-Ala-D-gamma-Glu-L-Lys-D-Ala-D-Ala) (R04573, EC 6.3.2.10). Catalysed by UDP-N-acetylmuramoyl-tripeptide--D-alanyl-D-alanine ligase: Glaag_0841.
  UDPMurNAc(oyl-L-Ala-D-gamma-Glu-L-Lys-D-Ala-D-Ala) + di-trans,poly-cis-Undecaprenyl phosphate => MurAc(oyl-L-Ala-D-gamma-Glu-L-Lys-D-Ala-D-Ala)-diphospho-undecaprenol. UDPMurNAc(oyl-L-Ala-D-gamma-Glu-L-Lys-D-Ala-D-Ala) + di-trans,poly-cis-Undecaprenyl phosphate <=> UMP + MurAc(oyl-L-Ala-D-gamma-Glu-L-Lys-D-Ala-D-Ala)-diphospho-undecaprenol (R05629, EC 2.7.8.13). Catalysed by phospho-N-acetylmuramoyl-pentapeptide-transferase: Glaag_0842.
  MurAc(oyl-L-Ala-D-gamma-Glu-L-Lys-D-Ala-D-Ala)-diphospho-undecaprenol => Undecaprenyl-diphospho-N-acetylmuramoyl-(N-acetylglucosamine)-L-alanyl-gamma-D-glutamyl-L-lysyl-D-alanyl-D-alanine. MurAc(oyl-L-Ala-D-gamma-Glu-L-Lys-D-Ala-D-Ala)-diphospho-undecaprenol + UDP-N-acetyl-alpha-D-glucosamine <=> Undecaprenyl-diphospho-N-acetylmuramoyl-(N-acetylglucosamine)-L-alanyl-gamma-D-glutamyl-L-lysyl-D-alanyl-D-alanine + UDP (R05662, EC 2.4.1.227). Catalysed by UDP-N-acetylglucosamine--N-acetylmuramyl-(pentapeptide) pyrophosphoryl-undecaprenol N-acetylglucosamine transferase: Glaag_0845.
  UDP-N-acetylmuramoyl-L-alanyl-D-glutamate => UDP-N-acetylmuramoyl-L-alanyl-gamma-D-glutamyl-meso-2,6-diaminopimelate. ATP + UDP-N-acetylmuramoyl-L-alanyl-D-glutamate + meso-2,6-Diaminoheptanedioate <=> ADP + Orthophosphate + UDP-N-acetylmuramoyl-L-alanyl-gamma-D-glutamyl-meso-2,6-diaminopimelate (R02788, EC 6.3.2.13). Catalysed by UDP-N-acetylmuramoyl-L-alanyl-D-glutamate--2,6-diaminopimelate ligase: Glaag_0840.
  UDP-N-acetylmuramoyl-L-alanyl-gamma-D-glutamyl-meso-2,6-diaminopimelate + D-Alanyl-D-alanine => UDP-N-acetylmuramoyl-L-alanyl-D-glutamyl-6-carboxy-L-lysyl-D-alanyl-D-alanine. ATP + UDP-N-acetylmuramoyl-L-alanyl-gamma-D-glutamyl-meso-2,6-diaminopimelate + D-Alanyl-D-alanine <=> ADP + Orthophosphate + UDP-N-acetylmuramoyl-L-alanyl-D-glutamyl-6-carboxy-L-lysyl-D-alanyl-D-alanine (R04617, EC 6.3.2.10). Catalysed by UDP-N-acetylmuramoyl-tripeptide--D-alanyl-D-alanine ligase: Glaag_0841.
  UDP-N-acetylmuramoyl-L-alanyl-D-glutamyl-6-carboxy-L-lysyl-D-alanyl-D-alanine + di-trans,poly-cis-Undecaprenyl phosphate => Undecaprenyl-diphospho-N-acetylmuramoyl-L-alanyl-D-glutamyl-meso-2,6-diaminopimeloyl-D-alanyl-D-alanine. UDP-N-acetylmuramoyl-L-alanyl-D-glutamyl-6-carboxy-L-lysyl-D-alanyl-D-alanine + di-trans,poly-cis-Undecaprenyl phosphate <=> UMP + Undecaprenyl-diphospho-N-acetylmuramoyl-L-alanyl-D-glutamyl-meso-2,6-diaminopimeloyl-D-alanyl-D-alanine (R05630, EC 2.7.8.13). Catalysed by phospho-N-acetylmuramoyl-pentapeptide-transferase: Glaag_0842.
  Undecaprenyl-diphospho-N-acetylmuramoyl-L-alanyl-D-glutamyl-meso-2,6-diaminopimeloyl-D-alanyl-D-alanine => Undecaprenyl-diphospho-N-acetylmuramoyl-(N-acetylglucosamine)-L-alanyl-D-glutamyl-meso-2,6-diaminopimeloyl-D-alanyl-D-alanine. Undecaprenyl-diphospho-N-acetylmuramoyl-L-alanyl-D-glutamyl-meso-2,6-diaminopimeloyl-D-alanyl-D-alanine + UDP-N-acetyl-alpha-D-glucosamine <=> Undecaprenyl-diphospho-N-acetylmuramoyl-(N-acetylglucosamine)-L-alanyl-D-glutamyl-meso-2,6-diaminopimeloyl-D-alanyl-D-alanine + UDP (R05032, EC 2.4.1.227). Catalysed by UDP-N-acetylglucosamine--N-acetylmuramyl-(pentapeptide) pyrophosphoryl-undecaprenol N-acetylglucosamine transferase: Glaag_0845.
  UDP-N-acetyl-3-(1-carboxyvinyl)-D-glucosamine => UDP-N-acetylmuramate. UDP-N-acetylmuramate + NADP+ <=> UDP-N-acetyl-3-(1-carboxyvinyl)-D-glucosamine + NADPH + H+ (R03192, EC 1.3.1.98). Catalysed by UDP-N-acetylmuramate dehydrogenase: Glaag_0291.
  D-Alanine <=> D-Alanyl-D-alanine. ATP + 2 D-Alanine <=> ADP + Orthophosphate + D-Alanyl-D-alanine (R01150, EC 6.3.2.4). Catalysed by D-alanine-D-alanine ligase: Glaag_0847.
  trans,trans-Farnesyl diphosphate => di-trans,poly-cis-Undecaprenyl diphosphate. trans,trans-Farnesyl diphosphate + 8 Isopentenyl diphosphate <=> di-trans,poly-cis-Undecaprenyl diphosphate + 8 Diphosphate (R06447, EC 2.5.1.31). Catalysed by undecaprenyl diphosphate synthase: Glaag_3150.
  di-trans,poly-cis-Undecaprenyl diphosphate => di-trans,poly-cis-Undecaprenyl phosphate. di-trans,poly-cis-Undecaprenyl diphosphate + H2O <=> di-trans,poly-cis-Undecaprenyl phosphate + Orthophosphate (R05627, EC 3.6.1.27). Catalysed by undecaprenyl-diphosphatase: Glaag_3362; undecaprenyl-diphosphatase: Glaag_0215.

[Other genes on the map]
  Glaag_0738: penicillin-binding protein, 1A family [K05366; EC 2.4.99.28, 3.4.16.4]
  Glaag_0562: penicillin-binding protein 1B [K05365; EC 2.4.99.28, 3.4.16.4]
  Glaag_0844: cell division protein FtsW [K03588; EC 2.4.99.28]
  Glaag_2771: rod shape-determining protein RodA [K05837; EC 2.4.99.28]
  Glaag_2770: penicillin-binding protein 2 [K05515; EC 3.4.16.4]
  Glaag_0839: penicillin-binding protein transpeptidase [K03587; EC 3.4.16.4]
  Glaag_2774: Beta-lactamase [K07258; EC 3.4.16.4]
  Glaag_4039: N-acetylmuramyl-L-alanine amidase, negative regulator of AmpC, AmpD [K21469; EC 3.4.16.4]

[Compounds on the reference map, across all species]
UDP-N-acetyl-alpha-D-glucosamine; D-Alanine; trans,trans-Farnesyl diphosphate; UDP-N-acetylmuramoyl-L-alanyl-D-glutamate; D-Alanyl-D-alanine; UDP-N-acetylmuramate; UDP-N-acetylmuramoyl-L-alanine; di-trans,poly-cis-Undecaprenyl diphosphate; UDP-N-acetyl-3-(1-carboxyvinyl)-D-glucosamine; UDPMurNAc(oyl-L-Ala-D-gamma-Glu-L-Lys-D-Ala-D-Ala); MurAc(oyl-L-Ala-D-gamma-Glu-L-Lys-D-Ala-D-Ala)-diphospho-undecaprenol; UDP-N-acetylmuramoyl-L-alanyl-gamma-D-glutamyl-meso-2,6-diaminopimelate; UDP-N-acetylmuramoyl-L-alanyl-D-glutamyl-6-carboxy-L-lysyl-D-alanyl-D-alanine; UDP-N-acetylmuramoyl-L-alanyl-gamma-D-glutamyl-L-lysine; Undecaprenyl-diphospho-N-acetylmuramoyl-(N-acetylglucosamine)-L-alanyl-gamma-D-glutamyl-L-lysyl-D-alanyl-D-alanine; Undecaprenyl-diphospho-N-acetylmuramoyl-(N-acetylglucosamine)-L-alanyl-D-isoglutaminyl-L-lysyl-D-alanyl-D-alanine; Undecaprenyl-diphospho-N-acetylmuramoyl-(N-acetylglucosamine)-L-alanyl-D-isoglutaminyl-L-lysyl-(glycyl)5-D-alanyl-D-alanine; Crosslinked peptidoglycan; Undecaprenyl-diphospho-N-acetylmuramoyl-L-alanyl-D-glutamyl-meso-2,6-diaminopimeloyl-D-alanyl-D-alanine; Undecaprenyl-diphospho-N-acetylmuramoyl-(N-acetylglucosamine)-L-alanyl-D-glutamyl-meso-2,6-diaminopimeloyl-D-alanyl-D-alanine; Undecaprenyl-diphospho-N-acetylmuramoyl-(N-acetylglucosamine)-L-alanyl-D-isoglutaminyl-L-lysyl-(glycyl)-D-alanyl-D-alanine; Undecaprenyl-diphospho-N-acetylmuramoyl-(N-acetylglucosamine)-L-alanyl-D-isoglutaminyl-L-lysyl-(glycyl)3-D-alanyl-D-alanine; Undecaprenyl-diphospho-N-acetylmuramoyl-(N-acetylglucosamine)-L-alanyl-gamma-D-glutamyl-L-lysyl-(L-alanyl-L-alanyl)-D-alanyl-D-alanine; Undecaprenyl-diphospho-N-acetylmuramoyl-(N-acetylglucosamine)-L-alanyl-gamma-D-glutamyl-L-lysyl-(L-alanyl)-D-alanyl-D-alanine; di-trans,poly-cis-Undecaprenyl phosphate; di-trans,poly-cis-Undecaprenol; UDP-N-acetyl-alpha-D-muramoyl-L-alanyl-L-glutamate

[Related pathways]
  D-Amino acid metabolism; Amino sugar and nucleotide sugar metabolism; Terpenoid backbone biosynthesis
